L-tryptophan biosynthesis in Longimonas halophila

Class: Amino-acid biosynthesis. Proteins placed by automatic annotation (unreviewed entries).

Sub-pathway: L-tryptophan from chorismate
Step 1 of 5: anthranilate synthase (EC 4.1.3.27). Genes: trpE (CRI93_06205, A0A2H3P6R6)
  chorismate + L-glutamine = anthranilate + pyruvate + L-glutamate + H(+) [RHEA:21732]
Step 2 of 5: anthranilate phosphoribosyltransferase (EC 2.4.2.18). Genes: trpD (CRI93_06185, A0A2H3NMV0)
  N-(5-phospho-beta-D-ribosyl)anthranilate + diphosphate = 5-phospho-alpha-D-ribose 1-diphosphate + anthranilate [RHEA:11768]
Step 3 of 5: phosphoribosylanthranilate isomerase (EC 5.3.1.24). Genes: trpF (CRI93_06175, A0A2H3P252)
  N-(5-phospho-beta-D-ribosyl)anthranilate = 1-(2-carboxyphenylamino)-1-deoxy-D-ribulose 5-phosphate [RHEA:21540]
Step 4 of 5: indole-3-glycerol-phosphate synthase (EC 4.1.1.48). Genes: trpC (CRI93_06180, A0A2H3NYZ2)
  1-(2-carboxyphenylamino)-1-deoxy-D-ribulose 5-phosphate + H(+) = (1S,2R)-1-C-(indol-3-yl)glycerol 3-phosphate + CO2 + H2O [RHEA:23476]
Step 5 of 5: tryptophan synthase (EC 4.2.1.20). Genes: trpA (CRI93_06165, A0A2H3NN36), trpB (CRI93_06170, A0A2H3P8K4)
  (1S,2R)-1-C-(indol-3-yl)glycerol 3-phosphate + L-serine = D-glyceraldehyde 3-phosphate + L-tryptophan + H2O [RHEA:10532]
